Polypeptide chain elongation in Solitalea longa

Class: Protein biosynthesis. Proteins placed by automatic annotation (unreviewed entries).

Other members. Genes: efp (C3K47_00765, A0A2S5A977)
